Organism: Mus musculus (translated from human by orthology)

Regulation collected from pathway and interaction resources:
- Adm (Pro-adrenomedullin) acts on [this gene product] [Cellinker; PMID 30139742]
- Adm2 (Protein ADM2) acts on [this gene product] [Cellinker; PMID 30139742]
- Calca (Calcitonin) acts on [this gene product] [Cellinker; PMID 30139742]
- Calca (Calcitonin gene-related peptide 1) acts on [this gene product] [Cellinker; PMID 30139742]
- Foxp3 (Forkhead box protein P3) regulates transcription of [this gene product] [HTRIdb; PMID 20554955]

Target: Dclk3
Identifier: Q8BWQ5
Protein name: Serine/threonine-protein kinase DCLK3